Transport in Paraliobacillus ryukyuensis Marseille P3391
Subsystem of EMBL GEMs Paraliobacillus ryukyuensis Marseille P3391, a genome-scale metabolic model of Paraliobacillus ryukyuensis Marseille P3391. It holds 95 reactions and 103 genes.
The model file names no subsystems; reactions are grouped by the subsystem or pathway that their identifiers have in BiGG, VMH, KEGG or MetaCyc, so a group may be only a fragment of its pathway.

reaction | equation | compartment | EC | gene rule | PMID
2HXMPt6: 2  hydroxymethyl phenol transport inout via proton symport | H+ [extracellular space] + 2 Hydroxymethyl phenol [extracellular space] <-> H+ [cytosol] + 2 Hydroxymethyl phenol [cytosol] | several | - | - | -
2PGLYCt6: 2 Phosphoglycolate transport inout via proton symport | H+ [extracellular space] + 2-Phosphoglycolate [extracellular space] <-> 2-Phosphoglycolate [cytosol] + H+ [cytosol] | several | - | - | -
3AMPt6: 3  AMP transport inout via proton symport | 3'-AMP [extracellular space] + H+ [extracellular space] <-> H+ [cytosol] + 3'-AMP [cytosol] | several | - | - | -
3CMPt6: 3  CMP transport in via proton symport | 3'-cmp [extracellular space] + H+ [extracellular space] <-> H+ [cytosol] + 3'-cmp [cytosol] | several | - | - | -
3GMPt6: Guanosine 3  phsophate transport inout via proton symport | 3'-GMP [extracellular space] + H+ [extracellular space] <-> H+ [cytosol] + 3'-GMP [cytosol] | several | - | - | -
3UMPt6: 3  UMP transport in via proton symport | 3'-UMP [extracellular space] + H+ [extracellular space] <-> H+ [cytosol] + 3'-UMP [cytosol] | several | - | - | -
5MTRt2: 5 Methylthio D ribose transport inout via proton symport | 5-Methylthio-D-ribose [extracellular space] + H+ [extracellular space] <-> 5-Methylthio-D-ribose [cytosol] + H+ [cytosol] | several | - | - | -
ABTt_1: L arabinitol transport via passive diffusion | L Arabinitol [extracellular space] <-> L Arabinitol [cytosol] | several | - | - | -
ACMANAt2: N acetyl D mannosamine proton symport | N-Acetyl-D-mannosamine [extracellular space] + H+ [extracellular space] -> N-Acetyl-D-mannosamine [cytosol] + H+ [cytosol] | several | - | - | -
ACTNabc: Acetoin transport via ABC system | ATP [cytosol] + H2O [cytosol] + R Acetoin [extracellular space] -> ADP [cytosol] + H+ [cytosol] + Phosphate [cytosol] + R Acetoin [cytosol] | several | - | - | -
AGMPTRCtpp: Agmatine/putrescine antiporter (periplasm) | Putrescine [cytosol] + Agmatine [periplasm] <-> Agmatine [cytosol] + Putrescine [periplasm] | several | - | WP_079710013.1 | -
ARBabc: L-arabinose transport via ABC system | ATP [cytosol] + H2O [cytosol] + L-Arabinose [extracellular space] -> ADP [cytosol] + L-Arabinose [cytosol] + H+ [cytosol] + Phosphate [cytosol] | several | 3.6.3.17 | WP_079710472.1 and WP_079710473.1 and WP_079710474.1 | -
ARBt2r: L-arabinose transport via proton symport | L-Arabinose [extracellular space] + H+ [extracellular space] <-> L-Arabinose [cytosol] + H+ [cytosol] | several | - | WP_079710696.1 | -
ARBTpts: Arbutin transport via PEPPyr PTS | Phosphoenolpyruvate [cytosol] + Arbutin [extracellular space] -> Arbutin 6-phosphate [cytosol] + Pyruvate [cytosol] | several | - | WP_079710372.1 and WP_079710868.1 and WP_079710941.1 | -
ASPt2r: L aspartate reversible transport via proton symport | L-Aspartate [extracellular space] + H+ [extracellular space] <-> L-Aspartate [cytosol] + H+ [cytosol] | several | - | WP_079708921.1 | -
BALAt2r: Beta Alanine transport in via proton symport | Beta-Alanine [extracellular space] + H+ [extracellular space] -> Beta-Alanine [cytosol] + H+ [cytosol] | several | - | WP_079710356.1 | -
CA2abc1: Calcium efflux  via ABC system | ATP [cytosol] + Calcium [cytosol] + H2O [cytosol] -> ADP [cytosol] + H+ [cytosol] + Phosphate [cytosol] + Calcium [extracellular space] | several | 3.6.3, 3.6.3.8 | WP_079709394.1 | -
CD2abc1: Cadmium transport out via ABC system | ATP [cytosol] + Cadmium [cytosol] + H2O [cytosol] -> ADP [cytosol] + H+ [cytosol] + Phosphate [cytosol] + Cadmium [extracellular space] | several | 3.6.3.46 | WP_079708795.1 or WP_079708923.1 | -
CD2t4: Cadminum transport out via antiport | Cadmium [cytosol] + H+ [extracellular space] + Potassium [extracellular space] -> H+ [cytosol] + Potassium [cytosol] + Cadmium [extracellular space] | several | - | WP_079709070.1 | -
CHLabc: Choline transport via ABC system | ATP [cytosol] + H2O [cytosol] + Choline [extracellular space] -> ADP [cytosol] + Choline [cytosol] + H+ [cytosol] + Phosphate [cytosol] | several | - | WP_079709555.1 and WP_079709556.1 | -
CITt12: Citrate transport in via Ni complex | Citrate [extracellular space] + H+ [extracellular space] + Nickel [extracellular space] -> Citrate [cytosol] + H+ [cytosol] + Nickel [cytosol] | several | - | - | -
COabc: Cobalt transport via ABC system | ATP [cytosol] + H2O [cytosol] + Co2+ [extracellular space] -> ADP [cytosol] + Co2+ [cytosol] + H+ [cytosol] + Phosphate [cytosol] | several | - | WP_079708130.1 and WP_079708131.1 and WP_079708132.1 | -
CRNabc: L-carnitine transport via ABC system | ATP [cytosol] + H2O [cytosol] + L-Carnitine [extracellular space] -> ADP [cytosol] + L-Carnitine [cytosol] + H+ [cytosol] + Phosphate [cytosol] | several | - | WP_079709555.1 and WP_079709556.1 | -
Cut1: Copper export via ATPase | ATP [cytosol] + Cu2+ [cytosol] + H2O [cytosol] -> ADP [cytosol] + H+ [cytosol] + Phosphate [cytosol] + Cu2+ [extracellular space] | several | 3.6.3.4 | WP_079708923.1 or WP_079708979.1 or WP_079709984.1 | -
CYTDt2: Cytidine transport in via proton symport | Cytidine [extracellular space] + H+ [extracellular space] -> Cytidine [cytosol] + H+ [cytosol] | several | - | WP_079707932.1 | -
DACTt3: Diacetyl transport out via proton antiport | H+ [extracellular space] + Diacetyl [cytosol] -> H+ [cytosol] + Diacetyl [extracellular space] | several | - | - | -
DALAt2r: D-alanine transport via proton symport | D-Alanine [extracellular space] + H+ [extracellular space] <-> D-Alanine [cytosol] + H+ [cytosol] | several | - | WP_079708792.1 | -
DDCAt2pp: Dodecanoate transport via proton symport | Dodecanoate (n-C12:0) [periplasm] + H+ [periplasm] -> Dodecanoate (n-C12:0) [cytosol] + H+ [cytosol] | several | - | - | -
DEXTRINt2: Dextrin transport in via proton symport | H+ [extracellular space] + Dextrin [extracellular space] -> H+ [cytosol] + Dextrin [cytosol] | several | - | - | -
DIPEPabc15: Dipeptide transport via ABC system  cgly | ATP [cytosol] + H2O [cytosol] + Cys-Gly [extracellular space] -> ADP [cytosol] + Cys-Gly [cytosol] + H+ [cytosol] + Phosphate [cytosol] | several | - | WP_079709161.1 and WP_079709162.1 and WP_079709163.1 and WP_079709164.1 | -
DSERt2: D-serine transport via proton symport | H+ [extracellular space] + D-Serine [extracellular space] <-> H+ [cytosol] + D-Serine [cytosol] | several | - | WP_079708792.1 | -
FE2abc: Iron (II) transport via ABC system | ATP [cytosol] + H2O [cytosol] + Fe2+ [extracellular space] -> ADP [cytosol] + Fe2+ [cytosol] + H+ [cytosol] + Phosphate [cytosol] | several | - | WP_079708297.1 or WP_079708298.1 or WP_079708382.1 or (WP_079708298.1 and WP_079708880.1) | -
FORt2: Formate transport in via proton symport | Formate [extracellular space] + H+ [extracellular space] -> Formate [cytosol] + H+ [cytosol] | several | - | WP_079709273.1 | -
FRUpts: D-fructose transport via PEP:Pyr PTS | Phosphoenolpyruvate [cytosol] + D-Fructose [extracellular space] -> D-Fructose 1-phosphate [cytosol] + Pyruvate [cytosol] | several | - | WP_079710737.1 or (WP_079710737.1 and WP_079710868.1 and WP_079710941.1) | -
FUMt3 | Fumarate [cytosol] + H+ [extracellular space] -> H+ [cytosol] + Fumarate [extracellular space] | several | - | - | -
GALt2: D galactose transport in via proton symport | D-Galactose [extracellular space] + H+ [extracellular space] -> D-Galactose [cytosol] + H+ [cytosol] | several | - | WP_079710696.1 or WP_079710997.1 | -
GALTpts: Galactitol transport via PEP:Pyr PTS | Phosphoenolpyruvate [cytosol] + Galactitol [extracellular space] -> Galactitol 1-phosphate [cytosol] + Pyruvate [cytosol] | several | - | WP_079710456.1 and WP_079710457.1 and WP_079710458.1 | -
GALURt2r: D-galacturonate transport via proton symport, reversible | D-Galacturonate [extracellular space] + H+ [extracellular space] <-> D-Galacturonate [cytosol] + H+ [cytosol] | several | - | WP_079709975.1 | -
GLCpts: D-glucose transport via PEP:Pyr PTS | Phosphoenolpyruvate [cytosol] + D-Glucose [extracellular space] -> D-Glucose 6-phosphate [cytosol] + Pyruvate [cytosol] | several | - | WP_079707621.1 and WP_079710868.1 and WP_079710941.1 | -
GLCURt2r: D-glucuronate transport via proton symport, reversible | D-Glucuronate [extracellular space] + H+ [extracellular space] <-> D-Glucuronate [cytosol] + H+ [cytosol] | several | - | WP_079709975.1 | -
GLNabc: L-glutamine transport via ABC system | ATP [cytosol] + H2O [cytosol] + L-Glutamine [extracellular space] -> ADP [cytosol] + L-Glutamine [cytosol] + H+ [cytosol] + Phosphate [cytosol] | several | 3.6.3.21 | WP_079710390.1 and WP_079710537.1 and WP_079710538.1 | -
GLUabc: L-glutamate transport via ABC system | ATP [cytosol] + H2O [cytosol] + L-Glutamate [extracellular space] -> ADP [cytosol] + L-Glutamate [cytosol] + H+ [cytosol] + Phosphate [cytosol] | several | 3.6.3.21 | WP_079710537.1 and WP_079710538.1 | -
GLUt2r: L glutamate transport via proton symport  reversible | L-Glutamate [extracellular space] + H+ [extracellular space] <-> L-Glutamate [cytosol] + H+ [cytosol] | several | - | WP_079708921.1 or WP_079710682.1 | -
GLUCAN2abc: Glucan transport via ATP transporter | ATP [cytosol] + H2O [cytosol] + Beta-1,3/1,4-glucan (Barley, n=6, Glc beta1->3,4 Glc) [extracellular space] -> ADP [cytosol] + H+ [cytosol] + Phosphate [cytosol] + Beta-1,3/1,4-glucan (Barley, n=6, Glc beta1->3,4 Glc) [cytosol] | several | - | - | -
GLUCANabc: Glucan transport via ATP transporter | ATP [cytosol] + H2O [cytosol] + Beta-1,3/1,4-glucan (Barley, n=4, Glc beta1->3,4 Glc) [extracellular space] -> ADP [cytosol] + H+ [cytosol] + Phosphate [cytosol] + Beta-1,3/1,4-glucan (Barley, n=4, Glc beta1->3,4 Glc) [cytosol] | several | - | - | -
GLUt4: Na+/glutamate symport | L-Glutamate [extracellular space] + Sodium [extracellular space] -> L-Glutamate [cytosol] + Sodium [cytosol] | several | - | WP_079710544.1 or WP_079710682.1 | -
GLYabcpp: Glycine transport via ABC system | ATP [cytosol] + H2O [cytosol] + Glycine [periplasm] -> ADP [cytosol] + Glycine [cytosol] + H+ [cytosol] + Phosphate [cytosol] | several | - | WP_079709282.1 and WP_079709283.1 and WP_079709998.1 and WP_079709999.1 | -
GLYBabc: Glycine betaine transport via ABC system | ATP [cytosol] + H2O [cytosol] + Glycine betaine [extracellular space] -> ADP [cytosol] + Glycine betaine [cytosol] + H+ [cytosol] + Phosphate [cytosol] | several | - | (WP_079709555.1 and WP_079709556.1) or (WP_079709105.1 and WP_079709106.1 and WP_079710354.1) or (WP_079709106.1 and WP_079709107.1 and WP_079710482.1) | -
GLYBt2r: Glycine betaine transport via proton symport, reversible | Glycine betaine [extracellular space] + H+ [extracellular space] <-> Glycine betaine [cytosol] + H+ [cytosol] | several | - | WP_079709036.1 or WP_079710665.1 | -
GLYC3Pabc: Sn-Glycerol 3-phosphate transport via ABC system | ATP [cytosol] + H2O [cytosol] + Glycerol 3-phosphate [extracellular space] -> ADP [cytosol] + Glycerol 3-phosphate [cytosol] + H+ [cytosol] + Phosphate [cytosol] | several | 3.6.3.20 | (WP_079710047.1 and WP_079710048.1 and WP_079710049.1) or (WP_079709092.1 and WP_079710221.1 and WP_079710222.1 and WP_079710223.1) | -
GLYCt1: Glycerol transport via uniport (facilitated diffusion) | Glycerol [extracellular space] -> Glycerol [cytosol] | several | - | WP_079708778.1 | -
HDCAt2pp: Hexadecanoate transport via proton symport | H+ [periplasm] + Hexadecanoate (n-C16:0) [periplasm] -> H+ [cytosol] + Hexadecanoate (n-C16:0) [cytosol] | several | - | WP_079708906.1 | -
HGt: Mercury transport | Hg2+ [extracellular space] <-> Hg2+ [cytosol] | several | - | WP_079708980.1 | -
HISt2r: L histidine reversible transport via proton symport | H+ [extracellular space] + L-Histidine [extracellular space] <-> H+ [cytosol] + L-Histidine [cytosol] | several | - | WP_079710013.1 | -
HQNt6: Hydroquinone transport inout via proton symport | H+ [extracellular space] + Hydroquinone [extracellular space] <-> H+ [cytosol] + Hydroquinone [cytosol] | several | - | - | -
Kt1: Potassium transport via uniport (facilitated diffusion) | Potassium [extracellular space] -> Potassium [cytosol] | several | - | WP_079710950.1 | -
LMN2abc: Laminoribiose transport via ABC-transporter | ATP [cytosol] + H2O [cytosol] + Laminaribiose [extracellular space] -> ADP [cytosol] + H+ [cytosol] + Phosphate [cytosol] + Laminaribiose [cytosol] | several | - | - | -
MALt10: Malate HNa lactate antiporter | L-Lactate [cytosol] + Sodium [cytosol] + 2 H+ [extracellular space] + L-Malate [extracellular space] -> 2 H+ [cytosol] + L-Malate [cytosol] + L-Lactate [extracellular space] + Sodium [extracellular space] | several | - | WP_079710921.1 | -
MALTabc: Maltose transport via ABC system | ATP [cytosol] + H2O [cytosol] + Maltose [extracellular space] -> ADP [cytosol] + H+ [cytosol] + Maltose [cytosol] + Phosphate [cytosol] | several | 3.6.3.19 | WP_079709092.1 and WP_079710221.1 and WP_079710222.1 and WP_079710223.1 | -
MALTHPabc | ATP [cytosol] + H2O [cytosol] + Maltoheptaose [extracellular space] -> ADP [cytosol] + H+ [cytosol] + Maltoheptaose [cytosol] + Phosphate [cytosol] | several | - | - | -
MALTpts: Maltose transport via PEP:Pyr PTS | Phosphoenolpyruvate [cytosol] + Maltose [extracellular space] -> Maltose 6'-phosphate [cytosol] + Pyruvate [cytosol] | several | - | WP_079709978.1 and WP_079710868.1 and WP_079710941.1 | -
METabc: L-methionine transport via ABC system | ATP [cytosol] + H2O [cytosol] + L-Methionine [extracellular space] -> ADP [cytosol] + H+ [cytosol] + L-Methionine [cytosol] + Phosphate [cytosol] | several | - | WP_079710909.1 and WP_079710910.1 and WP_079710911.1 | -
METSabc: L methionine S oxide transport via ABC system | ATP [cytosol] + H2O [cytosol] + L Methionine S oxide [extracellular space] -> ADP [cytosol] + H+ [cytosol] + Phosphate [cytosol] + L Methionine S oxide [cytosol] | several | - | WP_079710909.1 and WP_079710910.1 and WP_079710911.1 | -
MGt5: Magnesium transport in/out via permease (no H+) | Magnesium [extracellular space] -> Magnesium [cytosol] | several | - | WP_079709180.1 or WP_079710624.1 | -
MNabc: Manganese transport via ABC system | ATP [cytosol] + H2O [cytosol] + Mn2+ [extracellular space] -> ADP [cytosol] + H+ [cytosol] + Mn2+ [cytosol] + Phosphate [cytosol] | several | 3.6.3.35 | WP_079710363.1 or (WP_079710900.1 and WP_079710901.1) or (WP_079709048.1 and WP_079709049.1 and WP_079709050.1 and WP_079709051.1) | -
MNLpts: Mannitol transport via PEP:Pyr PTS | Phosphoenolpyruvate [cytosol] + D-Mannitol [extracellular space] -> D-Mannitol 1-phosphate [cytosol] + Pyruvate [cytosol] | several | - | WP_079707934.1 and WP_079710868.1 and WP_079710941.1 | -
NAt3_2: Sodium proton antiporter (H:NA is 2) | Sodium [cytosol] + 2 H+ [extracellular space] -> 2 H+ [cytosol] + Sodium [extracellular space] | several | - | WP_079708803.1 | -
NH4tpp_1: Ammonia ireversible transport (periplasm) | H+ [periplasm] + Ammonium [periplasm] -> H+ [cytosol] + Ammonium [cytosol] | several | - | WP_079707819.1 | -
OCDCAt2pp: Octadecanoate transport via proton symport | H+ [periplasm] + Octadecanoate (n-C18:0) [periplasm] -> H+ [cytosol] + Octadecanoate (n-C18:0) [cytosol] | several | - | - | -
OCDCEAt2pp: Octadecenoate transport via proton symport | H+ [periplasm] + Octadecenoate (n-C18:1) [periplasm] -> H+ [cytosol] + Octadecenoate (n-C18:1) [cytosol] | several | - | - | -
PHEt2r: L phenylalanine reversible transport via proton symport | H+ [extracellular space] + L-Phenylalanine [extracellular space] <-> H+ [cytosol] + L-Phenylalanine [cytosol] | several | - | WP_079710013.1 | -
PIabc: Phosphate transport via ABC system | ATP [cytosol] + H2O [cytosol] + Phosphate [extracellular space] -> ADP [cytosol] + H+ [cytosol] + 2 Phosphate [cytosol] | several | 3.6.3.27 | WP_079708492.1 and WP_079708493.1 and WP_079708494.1 and WP_079708495.1 and WP_079708891.1 | -
PIt7: Phosphate transport in/out via three Na+ symporter | 3 Sodium [extracellular space] + Phosphate [extracellular space] -> 3 Sodium [cytosol] + Phosphate [cytosol] | several | - | WP_079708458.1 or WP_079708487.1 | -
PROabc: L-proline transport via ABC system | ATP [cytosol] + H2O [cytosol] + L-Proline [extracellular space] -> ADP [cytosol] + H+ [cytosol] + Phosphate [cytosol] + L-Proline [cytosol] | several | - | (WP_079709555.1 and WP_079709556.1) or (WP_079709106.1 and WP_079709107.1 and WP_079710482.1) | -
RAFFINt2: Raffinose transport in via proton symport | H+ [extracellular space] + Raffinose [extracellular space] -> H+ [cytosol] + Raffinose [cytosol] | several | - | - | -
RIBFLVt2: Riboflavin transport in via proton symport | H+ [extracellular space] + Riboflavin [extracellular space] -> H+ [cytosol] + Riboflavin [cytosol] | several | - | WP_079710952.1 | -
SALCpts: Salicin transport via PEP:Pyr PTS | Phosphoenolpyruvate [cytosol] + Salicin [extracellular space] -> Pyruvate [cytosol] + Salicin 6-phosphate [cytosol] | several | - | WP_079710372.1 and WP_079710868.1 and WP_079710941.1 | -
SO4t2: Sulfate transport in via proton symport | H+ [extracellular space] + Sulfate [extracellular space] -> H+ [cytosol] + Sulfate [cytosol] | several | - | WP_079710893.1 | -
St: Sulfur diffusion | Sulfur [extracellular space] <-> Sulfur [cytosol] | several | - | none (spontaneous) | -
SUCpts: Sucrose transport via PEP:Pyr PTS | Phosphoenolpyruvate [cytosol] + Sucrose [extracellular space] -> Pyruvate [cytosol] + Sucrose 6-phosphate [cytosol] | several | - | WP_079710444.1 or (WP_079710444.1 and WP_079710868.1 and WP_079710941.1) | -
THMabc: Thiamine transport via ABC system | ATP [cytosol] + H2O [cytosol] + Thiamin [extracellular space] -> ADP [cytosol] + H+ [cytosol] + Phosphate [cytosol] + Thiamin [cytosol] | several | - | - | -
THMDt2: Thymidine transport in via proton symport | H+ [extracellular space] + Thymidine [extracellular space] -> H+ [cytosol] + Thymidine [cytosol] | several | - | WP_079707932.1 | -
THRt2r: L threonine reversible transport via proton symport | H+ [extracellular space] + L-Threonine [extracellular space] <-> H+ [cytosol] + L-Threonine [cytosol] | several | - | WP_079710434.1 | -
TREpts: Trehalose transport via PEP:Pyr PTS | Phosphoenolpyruvate [cytosol] + Trehalose [extracellular space] -> Pyruvate [cytosol] + Alpha,alpha'-Trehalose 6-phosphate [cytosol] | several | 2.7.1.69 | WP_079710444.1 and WP_079710868.1 and WP_079710941.1 | -
TRPt2r: L tryptophan reversible transport via proton symport | H+ [extracellular space] + L-Tryptophan [extracellular space] <-> H+ [cytosol] + L-Tryptophan [cytosol] | several | - | WP_079709109.1 or WP_079710013.1 | -
TYRt2r: L tyrosine reversible transport via proton symport | H+ [extracellular space] + L-Tyrosine [extracellular space] <-> H+ [cytosol] + L-Tyrosine [cytosol] | several | - | WP_079710013.1 | -
URAt2: Uracil transport in via proton symport | H+ [extracellular space] + Uracil [extracellular space] -> H+ [cytosol] + Uracil [cytosol] | several | - | WP_079709384.1 | -
URATEt_1: Urate permease | H+ [extracellular space] + Urate [extracellular space] <-> H+ [cytosol] + Urate [cytosol] | several | - | WP_079709596.1 | -
XANt2: Xanthine transport in via proton symport | H+ [extracellular space] + Xanthine [extracellular space] -> H+ [cytosol] + Xanthine [cytosol] | several | - | WP_079709596.1 | -
XYL3abc: Xylotriose ABC transport | ATP [cytosol] + H2O [cytosol] + Xylotriose [extracellular space] -> ADP [cytosol] + H+ [cytosol] + Phosphate [cytosol] + Xylotriose [cytosol] | several | - | - | -
XYLabc: D-xylose transport via ABC system | ATP [cytosol] + H2O [cytosol] + D-Xylose [extracellular space] -> ADP [cytosol] + H+ [cytosol] + Phosphate [cytosol] + D-Xylose [cytosol] | several | - | (WP_079708163.1 and WP_079710469.1 and WP_079710470.1) or (WP_079709505.1 and WP_079709507.1 and WP_079710699.1) | -
XYLBabc: Xylobiose ABC transport | ATP [cytosol] + H2O [cytosol] + Xylobiose [extracellular space] -> ADP [cytosol] + H+ [cytosol] + Phosphate [cytosol] + Xylobiose [cytosol] | several | - | - | -
XYLt2: D-xylose transport in via proton symport | H+ [extracellular space] + D-Xylose [extracellular space] -> H+ [cytosol] + D-Xylose [cytosol] | several | - | WP_079710696.1 | -
ZN2t4: Zinc transport out via antiport | Zinc [cytosol] + H+ [extracellular space] + Potassium [extracellular space] -> H+ [cytosol] + Potassium [cytosol] + Zinc [extracellular space] | several | - | WP_079709070.1 | -
ZNabc: Zinc transport via ABC system | ATP [cytosol] + H2O [cytosol] + Zinc [extracellular space] -> ADP [cytosol] + H+ [cytosol] + Phosphate [cytosol] + Zinc [cytosol] | several | 3.6.3.5 | WP_079710363.1 or (WP_079710900.1 and WP_079710901.1) | -

Genes: WP_079710013.1, WP_079710472.1, WP_079710473.1, WP_079710474.1, WP_079710696.1, WP_079710372.1, WP_079710868.1, WP_079710941.1, WP_079708921.1, WP_079710356.1, WP_079709394.1, WP_079708795.1, WP_079708923.1, WP_079709070.1, WP_079709555.1, WP_079709556.1, WP_079708130.1, WP_079708131.1, WP_079708132.1, WP_079708979.1, WP_079709984.1, WP_079707932.1, WP_079708792.1, WP_079709161.1, WP_079709162.1, WP_079709163.1, WP_079709164.1, WP_079708297.1, WP_079708298.1, WP_079708382.1, WP_079708880.1, WP_079709273.1, WP_079710737.1, WP_079710997.1, WP_079710456.1, WP_079710457.1, WP_079710458.1, WP_079709975.1, WP_079707621.1, WP_079710390.1, WP_079710537.1, WP_079710538.1, WP_079710682.1, WP_079710544.1, WP_079709282.1, WP_079709283.1, WP_079709998.1, WP_079709999.1, WP_079709105.1, WP_079709106.1, WP_079710354.1, WP_079709107.1, WP_079710482.1, WP_079709036.1, WP_079710665.1, WP_079710047.1, WP_079710048.1, WP_079710049.1, WP_079709092.1, WP_079710221.1, WP_079710222.1, WP_079710223.1, WP_079708778.1, WP_079708906.1, WP_079708980.1, WP_079710950.1, WP_079710921.1, WP_079709978.1, WP_079710909.1, WP_079710910.1, WP_079710911.1, WP_079709180.1, WP_079710624.1, WP_079710363.1, WP_079710900.1, WP_079710901.1, WP_079709048.1, WP_079709049.1, WP_079709050.1, WP_079709051.1, WP_079707934.1, WP_079708803.1, WP_079707819.1, WP_079708492.1, WP_079708493.1, WP_079708494.1, WP_079708495.1, WP_079708891.1, WP_079708458.1, WP_079708487.1, WP_079710952.1, WP_079710893.1, WP_079710444.1, WP_079710434.1, WP_079709109.1, WP_079709384.1, WP_079709596.1, WP_079708163.1, WP_079710469.1, WP_079710470.1, WP_079709505.1, WP_079709507.1, WP_079710699.1